LPS core biosynthesis in Brucella suis 1330

Class: Bacterial outer membrane biogenesis. Proteins placed by automatic annotation (unreviewed entries).

Member: lipid IVA 3-deoxy-D-manno-octulosonic acid transferase (EC 2.4.99.12). Genes: kdtA (BS1330_II0212, A0A0H3G9T1)
  lipid IVA (E. coli) + CMP-3-deoxy-beta-D-manno-octulosonate = alpha-Kdo-(2->6)-lipid IVA (E. coli) + CMP + H(+) [RHEA:28066]
